# Arginine biosynthesis - Cuniculiplasma divulgatum
KEGG pathway cdiv00220
Organism: Cuniculiplasma divulgatum (Prokaryotes > Archaea > Thermoplasmatota > Cuniculiplasma)
Projected from a reference pathway through KEGG orthologs, so not all of it need apply to this organism.
Class: Metabolism > Amino acid metabolism

Arginine biosynthesis, ornithine => arginine (module M00844, complete in this genome):
1. Carbamoyl phosphate + L-Ornithine => L-Citrulline. Carbamoyl phosphate + L-Ornithine <=> Orthophosphate + L-Citrulline (R01398, EC 2.1.3.3). Catalysed by ornithine carbamoyltransferase: CPM_1356.
2. L-Citrulline + L-Aspartate => N-(L-Arginino)succinate. ATP + L-Citrulline + L-Aspartate <=> AMP + Diphosphate + N-(L-Arginino)succinate (R01954, EC 6.3.4.5). Catalysed by argininosuccinate synthase: CPM_0542.
3. N-(L-Arginino)succinate => L-Arginine + Fumarate. N-(L-Arginino)succinate <=> Fumarate + L-Arginine (R01086, EC 4.3.2.1). Catalysed by argininosuccinate lyase: CPM_0541.

Ornithine-ammonia cycle (module M00978, partly present):
1. Ammonia => L-Glutamine. ATP + L-Glutamate + Ammonia <=> ADP + Orthophosphate + L-Glutamine (R00253, EC 6.3.1.2). Catalysed by glutamine synthetase: CPM_1895.
2. L-Glutamine => Carbamoyl phosphate. 2 ATP + L-Glutamine + HCO3- + H2O <=> 2 ADP + Orthophosphate + L-Glutamate + Carbamoyl phosphate (R00575, EC 6.3.5.5). Catalysed by carbamoyl-phosphate synthase large subunit: CPM_0294; carbamoyl-phosphate synthase small subunit: CPM_0293.
3. Carbamoyl phosphate => L-Citrulline. Reaction R01398 (CPM_1356), as in step 1 of module M00844.
4. L-Citrulline => N-(L-Arginino)succinate. Reaction R01954 (CPM_0542), as in step 2 of module M00844.
5. N-(L-Arginino)succinate => L-Arginine. Reaction R01086 (CPM_0541), as in step 3 of module M00844.
6. L-Arginine => CO2 + Ammonia. Reaction R13308. No gene is listed for this step.

Ornithine biosynthesis, mediated by LysW, glutamate => ornithine (module M00763, partly present):
1. L-Glutamate => LysW-L-glutamate. Reaction R10929. No gene is listed for this step.
2. LysW-L-glutamate => LysW-L-glutamyl 5-phosphate. LysW-L-glutamate + ATP <=> LysW-L-glutamyl 5-phosphate + ADP (R10930, EC 2.7.2.19). Catalysed by [amino group carrier protein]-L-2-aminoadipate/L-glutamate 6-kinase: CPM_0547.
3. LysW-L-glutamyl 5-phosphate => LysW-L-glutamate 5-semialdehyde. LysW-L-glutamyl 5-phosphate + NADPH + H+ <=> LysW-L-glutamate 5-semialdehyde + NADP+ + Orthophosphate (R10931, EC 1.2.1.106). Catalysed by [amino group carrier protein]-6-phospho-L-2-aminoadipate/5-phospho-L-glutamate reductase: CPM_0548.
4. LysW-L-glutamate 5-semialdehyde => LysW-L-ornithine. LysW-L-glutamate 5-semialdehyde + L-Glutamate <=> LysW-L-ornithine + 2-Oxoglutarate (R10932, EC 2.6.1.-). Catalysed by [amino-group carrier protein]-gamma-(L-lysyl/L-ornithyl)-L-glutamate aminotransferase: CPM_0546.
5. LysW-L-ornithine => L-Ornithine. LysW-L-ornithine + H2O <=> L-Ornithine + alpha-Aminoadipate carrier protein LysW (R10933, EC 3.5.1.132). Catalysed by [amino group carrier protein]-lysine/ornithine hydrolase: CPM_0544.

Further reactions:
* L-Glutamate <=> Ammonia. L-Glutamate + NAD+ + H2O <=> 2-Oxoglutarate + Ammonia + NADH + H+ (R00243, EC 1.4.1.3). Catalysed by glutamate dehydrogenase (NAD(P)+): CPM_1207.
* Ammonia <=> Carbamoyl phosphate. ATP + Ammonia + HCO3- <=> ADP + Carbamoyl phosphate + H2O (R00150, EC 2.7.2.2). Catalysed by carbamate kinase: CPM_1714.
* L-Glutamate <=> Ammonia. L-Glutamate + NADP+ + H2O <=> 2-Oxoglutarate + Ammonia + NADPH + H+ (R00248, EC 1.4.1.3). Catalysed by glutamate dehydrogenase (NAD(P)+): CPM_1207.
* L-Arginine <=> L-Citrulline. L-Arginine + H2O <=> L-Citrulline + Ammonia (R00552, EC 3.5.3.6). Catalysed by arginine deiminase: CPM_0634.
* L-Glutamine => Ammonia. L-Glutamine + H2O <=> L-Glutamate + Ammonia (R00256, EC 3.5.1.2, 6.3.5.5). Catalysed by carbamoyl-phosphate synthase large subunit: CPM_0294; carbamoyl-phosphate synthase small subunit: CPM_0293; phosphoribosylformylglycinamidine synthase subunit PurQ / glutaminase: CPM_1380.
* 2-Oxoglutarate => L-Glutamate. L-Aspartate + 2-Oxoglutarate <=> Oxaloacetate + L-Glutamate (R00355, EC 2.6.1.1). Catalysed by aspartate aminotransferase: CPM_0809.

Other genes on the map:
* CPM_0549: alpha-aminoadipate carrier protein LysW [K05826]

Modules complete in this genome:
* Arginine biosynthesis, ornithine => arginine (M00844)
